EMBL GEMs Longispora albida DSM 44784: Citric Acid Cycle
Organism: Longispora albida DSM 44784
8 reactions and 11 genes.
The model file names no subsystems; reactions are grouped by the subsystem or pathway that their identifiers have in BiGG, VMH, KEGG or MetaCyc, so a group may be only a fragment of its pathway.

1. Oxoglutarate dehydrogenase (dihydrolipoamide S-succinyltransferase) (AKGDb), EC 2.3.1.61
   Coenzyme A + S Succinyldihydrolipoamide => Succinyl-CoA + Dihydrolipoamide  (cytosol)
   Genes: WP_018353482.1

2. Succinyl-CoA synthetase (ADP-forming) (SUCOAS), EC 6.2.1.5
   ATP + Coenzyme A + Succinate <=> ADP + Phosphate + Succinyl-CoA  (cytosol)
   Genes: WP_018347861.1 and WP_018347862.1

3. Fumarase (FUM), EC 4.2.1.2
   Fumarate + H2O <=> L-Malate  (cytosol)
   Genes: WP_018352375.1 or WP_018352378.1

4. Malate dehydrogenase (MDH), EC 1.1.1.37
   L-Malate + Nicotinamide adenine dinucleotide <=> H+ + Nicotinamide adenine dinucleotide - reduced + Oxaloacetate  (cytosol)
   Genes: WP_018347882.1

5. Citrate synthase (CS), EC 2.3.3.3
   Acetyl-CoA + H2O + Oxaloacetate => Citrate + Coenzyme A + H+  (cytosol)
   Genes: WP_018349329.1 or WP_026212417.1

6. Aconitase (ACONT), EC 4.2.1.3
   Citrate <=> Isocitrate  (cytosol)
   Genes: WP_018350690.1

7. Isocitrate dehydrogenase (NADP) (ICDHyr), EC 1.1.1.42
   Isocitrate + Nicotinamide adenine dinucleotide phosphate <=> 2-Oxoglutarate + CO2 + Nicotinamide adenine dinucleotide phosphate - reduced  (cytosol)
   Genes: WP_018347886.1

8. 2 oxoglutarate decarboxylase (OXGDC), EC 4.1.1.71
   2-Oxoglutarate + H+ => CO2 + Succinic semialdehyde  (cytosol)
   Genes: WP_018351129.1